Pathway: Fatty acid degradation - Helicobacter hepaticus
KEGG pathway hhe00071
Organism: Helicobacter hepaticus (Prokaryotes > Bacteria > Campylobacterota > Helicobacter)
Derived from the reference map by orthology, which does not show that the pathway is active here.
Class: Metabolism > Lipid metabolism

Reactions
  Acyl-carrier protein + Long-chain fatty acid <=> Long-chain acyl-[acyl-carrier protein]. ATP + Long-chain fatty acid + Acyl-carrier protein <=> AMP + Diphosphate + Long-chain acyl-[acyl-carrier protein] (R01406, EC 6.2.1.20). Catalysed by acyl-[acyl-carrier-protein]-phospholipid O-acyltransferase / long-chain-fatty-acid--[acyl-carrier-protein] ligase: HH_0306.
